Organism: Zostera marina
Source: MapMan bin assignment (PLAZA 5.0)

Genes assigned to this bin (1):
- Zosma06g24830

MapMan bin: Redox homeostasis > glutathione-based redox regulation > glutathione degradation > oxoprolinase
Identifier: 10.3.2.2
Parent bin: Redox homeostasis > glutathione-based redox regulation > glutathione degradation
